Organism: Hanstruepera neustonica. Proteins placed by automatic annotation (unreviewed entries).

Sub-pathway: L-lysine from L-alpha-aminoadipate (fungal route)
Step 3 of 3: saccharopine dehydrogenase (NAD(+), L-lysine-forming) (EC 1.5.1.7). Genes: C1T31_05370 (A0A2K1E0H9)
  L-saccharopine + NAD(+) + H2O = L-lysine + 2-oxoglutarate + NADH + H(+) [RHEA:12440]

Pathway: L-lysine biosynthesis via AAA pathway (amino-acid biosynthesis) in Hanstruepera neustonica.
